Mycolic acid biosynthesis - Enterobacter kobei ENHKU01
KEGG pathway eno00074
Organism: Enterobacter kobei ENHKU01 (Prokaryotes > Bacteria > Enterobacteria > Enterobacter)
Projected from a reference pathway through KEGG orthologs, so not all of it need apply to this organism.
Class: Metabolism > Lipid metabolism

Mycolic acids are alpha-alkyl, beta-hydroxy long-chain fatty acids, which are essential components of the cell walls of mycobacteria and related bacteria such as Nocardia and Rhodococcus. The structures of mycolic acids are composed of a meromycolic chain and an alpha-branch. Functional groups and carbon chain lengths vary depending on the genus, species and strain levels of bacteria. Corynebacteria also synthesize mycolic acids, called corynomycolic acids, which are shorter and less modified than mycobacterial mycolic acids. In mycobacteria, the biosynthetic pathway starts with de novo synthesis and elongation of fatty acids by FAS I and FAS II, respectively. FAS II products undergo further elongation, desaturation and modification to produce meromycolic acids, while carboxylation of very-long-chain acyl-CoA further elongated by FAS I yields carboxyacyl-CoA (alpha-branch). Mycolic beta-ketoester formed by condensation of the activated meromycolic chain and the carboxylated acyl chain, upon reduction, leads to the mature mycolate, TMM (trehalose monomycolate). Mycolyltransferase (Ag85) then catalyzes the transfer of a mycolate from TMM to the cell wall arabinogalactan and to other TMMs to form mAGP and TDM (trehalose dimycolate), respectively.

Reactions
- Malonyl-CoA + Acyl-carrier protein => Malonyl-[acyl-carrier protein]. Malonyl-CoA + Acyl-carrier protein <=> CoA + Malonyl-[acyl-carrier protein] (R01626, EC 2.3.1.39). Catalysed by [acyl-carrier-protein] S-malonyltransferase: ECENHK_08535.
- Apo-[acyl-carrier protein] => Acyl-carrier protein. CoA + Apo-[acyl-carrier protein] <=> Adenosine 3',5'-bisphosphate + Acyl-carrier protein (R01625, EC 2.7.8.7). Catalysed by holo-[acyl-carrier protein] synthase: acpS (ECENHK_16660); enterobactin synthetase component D / holo-[acyl-carrier protein] synthase: ECENHK_06040.

Compounds on the reference map, across all species
Acetyl-CoA; D-Glucose; Malonyl-CoA; Acyl-carrier protein; alpha,alpha-Trehalose; Malonyl-[acyl-carrier protein]; Long-chain acyl-CoA; Apo-[acyl-carrier protein]; Long-chain acyl-[acyl-carrier protein]; Very-long-chain acyl-CoA; Glucose monomycolate; Very-long-chain alpha-carboxyacyl-CoA; Long-chain 3-oxoacyl-[acyl-carrier protein]; Long-chain (3R)-3-hydroxyacyl-[acyl-carrier protein]; Long-chain trans-2-enoyl-[acyl-carrier protein]; Very-long-chain acyl-[acyl-carrier protein]; Very-long-chain 3-oxoacyl-[acyl-carrier protein]; Very-long-chain (3R)-3-hydroxyacyl-[acyl-carrier protein]; Very-long-chain trans-2-enoyl-[acyl-carrier protein]; Ultra-long-chain mono-unsaturated acyl-[acyl-carrier protein]; Ultra-long-chain mono-unsaturated 3-oxo-fatty acyl-[acyl-carrier protein]; Ultra-long-chain mono-unsaturated (3R)-3-hydroxyacyl-[acyl-carrier protein]; Ultra-long-chain mono-unsaturated trans-2-enoyl-[acyl-carrier protein]; Ultra-long-chain di-unsaturated acyl-[acyl-carrier protein]; Ultra-long-chain di-unsaturated 3-oxo-fatty acyl-[acyl-carrier protein]; Ultra-long-chain di-unsaturated (3R)-3-hydroxyacyl-[acyl-carrier protein]; Ultra-long-chain di-unsaturated trans-2-enoyl-[acyl-carrier protein]; Meromycolic acid; Meromycoloyl-[acp Pks13]; Trehalose mycolic-beta-ketoester; Trehalose monomycolate; Trehalose dimycolate; Mycolic acid; mAGP

Related pathways
- Fatty acid biosynthesis; Starch and sucrose metabolism
